Organism: Cenchrus purpureus
Source: MapMan bin assignment (PLAZA 5.0)

Genes assigned to this bin (1):
- GWHGAORA028731

MapMan bin: Vesicle trafficking > exocytic trafficking > exocytosis regulation > regulatory protein (NERD1)
Identifier: 22.5.2.3
Parent bin: Vesicle trafficking > exocytic trafficking > exocytosis regulation
